A KEGG organism pathway
Organism: Flavobacterium adiutor (Prokaryotes > Bacteria > Bacteroidota > Flavobacterium)
The steps and any description are KEGG's general ones. This genome's genes are matched to them by orthology.
Only part of this genome's gene assignments is listed here.

Reactions
  [Dihydrolipoyllysine-residue succinyltransferase] S-succinyldihydrolipoyllysine <=> Succinyl-CoA + Enzyme N6-(dihydrolipoyl)lysine. Succinyl-CoA + Enzyme N6-(dihydrolipoyl)lysine <=> CoA + [Dihydrolipoyllysine-residue succinyltransferase] S-succinyldihydrolipoyllysine (R02570, EC 2.3.1.61). Catalysed by 2-oxoglutarate dehydrogenase E2 component (dihydrolipoamide succinyltransferase): odhB (ACNC7R_20640).
  Enzyme N6-(dihydrolipoyl)lysine <=> Enzyme N6-(lipoyl)lysine. Enzyme N6-(dihydrolipoyl)lysine + NAD+ <=> Enzyme N6-(lipoyl)lysine + NADH + H+ (R07618, EC 1.8.1.4). Catalysed by dihydrolipoyl dehydrogenase: lpdA (ACNC7R_07960), lpdA (ACNC7R_16435).
  Succinyl-CoA <=> Succinate. ATP + Succinate + CoA <=> ADP + Orthophosphate + Succinyl-CoA (R00405, EC 6.2.1.5). Catalysed by succinyl-CoA synthetase alpha subunit: sucD (ACNC7R_13710); succinyl-CoA synthetase beta subunit: sucC (ACNC7R_16400).
  Fumarate <=> (S)-Malate. (S)-Malate <=> Fumarate + H2O (R01082, EC 4.2.1.2). Catalysed by fumarate hydratase, class II: fumC (ACNC7R_07230).

This pathway is Citrate cycle (TCA cycle) - Flavobacterium adiutor.
KEGG pathway fadi00020
Class: Metabolism > Carbohydrate metabolism
